A KEGG organism pathway
Organism: Eurypyga helias (sunbittern) (Eukaryotes > Animals > Birds > other Neoaves)
Derived from the reference map by orthology, which does not show that the pathway is active here.

## Genes
* SEC61A1 (104510459): protein transport protein Sec61 subunit alpha isoform 1 [K10956]
* SEC61A2 (104516722): protein transport protein Sec61 subunit alpha isoform 2 [K10956]
* SEC61B (104510556): protein transport protein Sec61 subunit beta [K09481]
* SEC61G (104507145): protein transport protein Sec61 subunit gamma [K07342]
* SEC62 (104513656): translocation protein SEC62 [K12275]
* SEC63 (104514264): translocation protein SEC63 homolog [K09540]
* RPN1 (104514444): dolichyl-diphosphooligosaccharide--protein glycosyltransferase subunit 1 [K12666]
* RPN2 (104503698): dolichyl-diphosphooligosaccharide--protein glycosyltransferase subunit 2 [K12667]
* 104509568: LOW QUALITY PROTEIN: dolichyl-diphosphooligosaccharide--protein glycosyltransferase subunit DAD1-like [K12668]
* DDOST (104512176): dolichyl-diphosphooligosaccharide--protein glycosyltransferase 48 kDa subunit [K12670]
* STT3B (104515577): dolichyl-diphosphooligosaccharide--protein glycosyltransferase subunit STT3B [K07151; EC 2.4.99.18]
* TUSC3 (104516617): tumor suppressor candidate 3 [K19478]
* MAGT1 (104517358): magnesium transporter protein 1 [K19478]
* OSTC (104504567): oligosaccharyltransferase complex subunit OSTC isoform X1 [K26501]
* KRTCAP2 (104515858): keratinocyte-associated protein 2 [K28202]
* CKAP4 (104502673): cytoskeleton-associated protein 4 [K13999]
* RRBP1 (104509199): ribosome-binding protein 1 [K14000]
* SIL1 (104510428): nucleotide exchange factor SIL1 [K14001]
* HSPA5 (104510839): 78 kDa glucose-regulated protein [K09490; EC 5.6.1.10]
* DNAJB11 (104503747): dnaJ homolog subfamily [K09517]
* DNAJC10 (104507669): dnaJ homolog subfamily [K09530; EC 1.8.4.-]

Name of this pathway: Protein processing in endoplasmic reticulum - Eurypyga helias (sunbittern)
KEGG pathway ehs04141
Class: Genetic Information Processing > Folding, sorting and degradation

The endoplasmic reticulum (ER) is a subcellular organelle where proteins are folded with the help of lumenal chaperones. Newly synthesized peptides enter the ER via the sec61 pore and are glycosylated. Correctly folded proteins are packaged into transport vesicles that shuttle them to the Golgi complex. Misfolded proteins are retained within the ER lumen in complex with molecular chaperones. Proteins that are terminally misfolded bind to BiP and are directed toward degradation through the proteasome in a process called ER-associated degradation (ERAD). Accumulation of misfolded proteins in the ER causes ER stress and activates a signaling pathway called the unfolded protein response (UPR). In certain severe situations, however, the protective mechanisms activated by the UPR are not sufficient to restore normal ER function and cells die by apoptosis.
